Organism: Grimontia indica. Proteins placed by automatic annotation (unreviewed entries).

Sub-pathway: acetoacetate and fumarate from L-phenylalanine
Step 1 of 6: phenylalanine 4-monooxygenase (EC 1.14.16.1). Genes: D515_04279 (R1IV67)
  (6R)-L-erythro-5,6,7,8-tetrahydrobiopterin + L-phenylalanine + O2 = (4aS,6R)-4a-hydroxy-L-erythro-5,6,7,8-tetrahydrobiopterin + L-tyrosine [RHEA:20273]

Pathway: L-phenylalanine degradation (amino-acid degradation) in Grimontia indica.
